One subsystem of Gut microbiome atlas model msp_0609, a genome-scale metabolic model of unclassified Bacteroides (metagenomic species pangenome msp_0609): 15 reactions.
The model file names no subsystems; reactions are grouped by the subsystem or pathway that their identifiers have in BiGG, VMH, KEGG or MetaCyc, so a group may be only a fragment of its pathway.

- 2-Oxoglutarate + L-2-Aminoadipate ⇌ L-Glutamate + 2-Oxoadipate in the cytosol. L-2-Aminoadipate:2-oxoglutarate aminotransferase (EC 2.6.1.39), no gene assigned.
- 2-Oxoglutarate + N-acetyl-LL-2,6-diaminopimelate ⇌ L-Glutamate + L-2-Acetamido-6-oxopimelate in the cytosol. Acetyl-L,L-diaminopimelate aminotransferase (EC 2.6.1.-), no gene assigned.
- 2-Oxoglutarate + N-Succinyl-L-2,6-diaminopimelate ⇌ L-Glutamate + N-Succinyl-L-2-amino-6-oxopimelate in the cytosol. N-Succinyl-L-2,6-diaminoheptanedioate:2-ocoglytarate (EC 2.6.1.17), no gene assigned.
- H2O + Acetyl-CoA + tetrahydrodipicolinate ⇌ CoA + L-2-Acetamido-6-oxopimelate in the cytosol. Acetyl-CoA:L-2,3,4,5-tetrahydrodipicolinate N2-acetyltransferase (EC 2.3.1.89), no gene assigned.
- H2O + N-acetyl-LL-2,6-diaminopimelate → Acetate + LL-2,6-Diaminopimelate in the cytosol. N6-Acetyl-LL-2,6-diaminoheptanedioate amidohydrolase (EC 3.5.1.47), no gene assigned.
- H2O + N-Succinyl-L-2,6-diaminopimelate ⇌ Succinate + LL-2,6-Diaminopimelate in the cytosol. N-Succinyl-LL-2,6-diaminoheptanedioate amidohydrolase (EC 3.5.1.18), no gene assigned.
- LL-2,6-Diaminopimelate ⇌ meso-2,6-Diaminopimelate in the cytosol. LL-2,6-Diaminoheptanedioate 2-epimerase (EC 5.1.1.7), no gene assigned.
- H+ + meso-2,6-Diaminopimelate → CO2 + L-Lysine in the cytosol. meso-2,6-Diaminoheptanedioate carboxy-lyase (EC 4.1.1.20), no gene assigned.
- NADH + 2-Oxoglutarate + L-Lysine + H+ → H2O + NAD + Saccharopine in the cytosol. N6-(L-1,3-Dicarboxypropyl)-L-lysine:NAD+ oxidoreductase (EC 1.5.1.7), no gene assigned.
- H2O + NADP + meso-2,6-Diaminopimelate ⇌ NADPH + NH3 + H+ + L-2-Amino-6-oxopimelate in the cytosol. meso-2,6-diaminoheptanedioate:NADP+ oxidoreductase (deaminating) (EC 1.4.1.16), no gene assigned.
- ATP + meso-2,6-Diaminopimelate + UDP-N-acetylmuramoyl-L-alanyl-D-glutamate → ADP + Phosphate + H+ + UDP-N-acetylmuramoyl-L-alanyl-D-gamma-glutamyl-meso-2-6-diaminopimelate in the cytosol. UDP-N-acetylmuramoyl-L-alanyl-D-glutamate:meso-2,6- (EC 6.3.2.13), no gene assigned.
- ATP + Ala-Ala + UDP-N-acetylmuramoyl-L-alanyl-D-gamma-glutamyl-meso-2-6-diaminopimelate → ADP + Phosphate + H+ + UDP-N-acetylmuramoyl-L-alanyl-D-glutamyl-6-carboxy-L-lysyl-D-alanyl- D-alanine in the cytosol. UDP-N-acetylmuramoyl-L-alanyl-D-glutamyl-meso-2,6- (EC 6.3.2.10, 6.3.2.15), no gene assigned.
- 2-Oxoglutarate + LL-2,6-Diaminopimelate → H2O + L-Glutamate + H+ + tetrahydrodipicolinate in the cytosol. LL-2,6-diaminoheptanedioate:2-oxoglutarate aminotransferase (EC 2.6.1.83), no gene assigned.
- NAD + tetrahydrodipicolinate ⇌ NADH + H+ + Dihydrodipicolinate in the cytosol. 2,3,4,5-Tetrahydrodipicolinate:NAD+ oxidoreductase (EC 1.3.1.26), no gene assigned.
- NADP + tetrahydrodipicolinate ⇌ NADPH + H+ + Dihydrodipicolinate in the cytosol. 2,3,4,5-Tetrahydrodipicolinate:NADP+ oxidoreductase (EC 1.3.1.26), no gene assigned.

Subsystem: Lysine biosynthesis